Gluconeogenesis in Amycolatopsis vancoresmycina DSM 44592

Class: Carbohydrate biosynthesis. Proteins placed by automatic annotation (unreviewed entries).

Member: phosphoenolpyruvate carboxykinase (GTP) (EC 4.1.1.32). Genes: pckG (H480_11252, R1GAR5)
  oxaloacetate + GTP = phosphoenolpyruvate + GDP + CO2 [RHEA:10388]
Member: fructose-bisphosphatase (EC 3.1.3.11). Genes: glpX (H480_14692, R1IBG9)
  beta-D-fructose 1,6-bisphosphate + H2O = beta-D-fructose 6-phosphate + phosphate [RHEA:11064]
Member: triose-phosphate isomerase (EC 5.3.1.1). Genes: tpiA (H480_10720, R1I7T6)
  D-glyceraldehyde 3-phosphate = dihydroxyacetone phosphate [RHEA:18585]
